Organism: Beta vulgaris subsp. vulgaris
Source: MapMan bin assignment (MapMan store resource 534)

Component KNOLLE (1):
bv_000340_yrnu

Component NPSN11 (1):
bv5_124910_htdn

Component SYP71 (3):
bv9_208130_euhx, bv1_004330_arou, bv7_162350_hsrq

Component VAMP721/VAMP722 (4):
bv4_080720_kgxf bv4_097340_kxzf bv6_138270_oasy bv7_167050_cteq

MapMan bin: Cell division > cytokinesis > cell-plate formation > SNARE cell-plate vesicle fusion complex
Identifier: 13.4.2.3
Parent bin: Cell division > cytokinesis > cell-plate formation
Child terms with annotated genes: Cell division > cytokinesis > cell-plate formation > SNARE cell-plate vesicle fusion complex > Qa-SNARE component KNOLLE (1); Cell division > cytokinesis > cell-plate formation > SNARE cell-plate vesicle fusion complex > Qb-SNARE component NPSN11 (1); Cell division > cytokinesis > cell-plate formation > SNARE cell-plate vesicle fusion complex > Qc-SNARE component SYP71 (3); Cell division > cytokinesis > cell-plate formation > SNARE cell-plate vesicle fusion complex > R-SNARE component VAMP721/VAMP722 (4)
